D-alanine biosynthesis in Flavobacterium sinopsychrotolerans

Class: Amino-acid biosynthesis. Proteins placed by automatic annotation (unreviewed entries).

Sub-pathway: D-alanine from L-alanine
Step 1 of 1: alanine racemase (EC 5.1.1.1). Genes: SAMN04487942_2271 (A0A1H8N943), SAMN04487942_2911 (A0A1H8Q5T0)
  L-alanine = D-alanine [RHEA:20249]
